phosphatidate metabolism, as a signaling molecule

Organism: Rosa chinensis
Source: RchinensisCyc enzyme list, placed on PMN pathways by enzyme name (computationally predicted pathway/genome database)

Reactions in order:
1. a 1,2-diacyl-sn-glycerol 3-diphosphate + H2O => a phosphatidate + phosphate + H+ (EC 3.6.1.75; RXN-11277)
   enzyme: diacylglycerol pyrophosphate phosphatase, encoded by RcHm_v2.0_Chr7g0179351, RcHm_v2.0_Chr4g0434321, RcHm_v2.0_Chr4g0434331
   follows step 5
2. a 1-phosphatidyl-1D-myo-inositol 4,5-bisphosphate + H2O => a 1,2-diacyl-sn-glycerol + D-myo-inositol (1,4,5)-trisphosphate + H+ (EC 3.1.4.11; 3.1.4.11-RXN)
   enzyme: 1-phosphatidylinositol-4,5-bisphosphate phosphodiesterase, encoded by RcHm_v2.0_Chr5g0069691, RcHm_v2.0_Chr5g0069841, RcHm_v2.0_Chr5g0069851, RcHm_v2.0_Chr6g0244491, RcHm_v2.0_Chr1g0321041, RcHm_v2.0_Chr3g0492401, RcHm_v2.0_Chr4g0394401, RcHm_v2.0_Chr1g0370201, RcHm_v2.0_Chr1g0370211, RcHm_v2.0_Chr1g0370221, RcHm_v2.0_Chr1g0370231, RcHm_v2.0_Chr2g0165141
3. ATP + a 1,2-diacyl-sn-glycerol => H+ + a phosphatidate + ADP (EC 2.7.1.107; DIACYLGLYKIN-RXN)
   enzyme: diacylglycerol kinase, encoded by RcHm_v2.0_Chr2g0123771, RcHm_v2.0_Chr5g0036201, RcHm_v2.0_Chr2g0132201, RcHm_v2.0_Chr7g0182721, RcHm_v2.0_Chr1g0357291, RcHm_v2.0_Chr6g0312571, RcHm_v2.0_Chr6g0312641, RcHm_v2.0_Chr4g0404101, RcHm_v2.0_Chr2g0151881, RcHm_v2.0_Chr2g0151901, RcHm_v2.0_Chr2g0151921, RcHm_v2.0_Chr2g0151941, RcHm_v2.0_Chr2g0152191, RcHm_v2.0_Chr2g0152201, RcHm_v2.0_Chr2g0161401, RcHm_v2.0_Chr6g0281581
4. a phosphatidylcholine + H2O => a phosphatidate + choline + H+ (EC 3.1.4.4; PHOSCHOL-RXN)
   enzyme: phosphatidylcholine cholineesterase, encoded by RcHm_v2.0_Chr3g0456481, RcHm_v2.0_Chr7g0221001, RcHm_v2.0_Chr7g0221011, RcHm_v2.0_Chr2g0088301, RcHm_v2.0_Chr1g0313111, RcHm_v2.0_Chr6g0298001, RcHm_v2.0_Chr6g0299421, RcHm_v2.0_Chr2g0135901, RcHm_v2.0_Chr6g0303711, RcHm_v2.0_Chr1g0351791, RcHm_v2.0_Chr2g0142831, RcHm_v2.0_Chr2g0098271, RcHm_v2.0_Chr4g0423621, RcHm_v2.0_Chr7g0199651, RcHm_v2.0_Chr7g0199691, RcHm_v2.0_Chr7g0199711, RcHm_v2.0_Chr7g0199731
5. a phosphatidate + ATP <=> a 1,2-diacyl-sn-glycerol 3-diphosphate + ADP (EC 2.7.4; RXN-13336)
   no enzyme is linked to this step in the database
   follows step 1, 3

Genes (48): RcHm_v2.0_Chr7g0179351, RcHm_v2.0_Chr4g0434321, RcHm_v2.0_Chr4g0434331, RcHm_v2.0_Chr5g0069691, RcHm_v2.0_Chr5g0069841, RcHm_v2.0_Chr5g0069851, RcHm_v2.0_Chr6g0244491, RcHm_v2.0_Chr1g0321041, RcHm_v2.0_Chr3g0492401, RcHm_v2.0_Chr4g0394401, RcHm_v2.0_Chr1g0370201, RcHm_v2.0_Chr1g0370211, RcHm_v2.0_Chr1g0370221, RcHm_v2.0_Chr1g0370231, RcHm_v2.0_Chr2g0165141, RcHm_v2.0_Chr2g0123771, RcHm_v2.0_Chr5g0036201, RcHm_v2.0_Chr2g0132201, RcHm_v2.0_Chr7g0182721, RcHm_v2.0_Chr1g0357291, RcHm_v2.0_Chr6g0312571, RcHm_v2.0_Chr6g0312641, RcHm_v2.0_Chr4g0404101, RcHm_v2.0_Chr2g0151881, RcHm_v2.0_Chr2g0151901, RcHm_v2.0_Chr2g0151921, RcHm_v2.0_Chr2g0151941, RcHm_v2.0_Chr2g0152191, RcHm_v2.0_Chr2g0152201, RcHm_v2.0_Chr2g0161401, RcHm_v2.0_Chr6g0281581, RcHm_v2.0_Chr3g0456481, RcHm_v2.0_Chr7g0221001, RcHm_v2.0_Chr7g0221011, RcHm_v2.0_Chr2g0088301, RcHm_v2.0_Chr1g0313111, RcHm_v2.0_Chr6g0298001, RcHm_v2.0_Chr6g0299421, RcHm_v2.0_Chr2g0135901, RcHm_v2.0_Chr6g0303711, RcHm_v2.0_Chr1g0351791, RcHm_v2.0_Chr2g0142831, RcHm_v2.0_Chr2g0098271, RcHm_v2.0_Chr4g0423621, RcHm_v2.0_Chr7g0199651, RcHm_v2.0_Chr7g0199691, RcHm_v2.0_Chr7g0199711, RcHm_v2.0_Chr7g0199731

Identifier: PWY-7039
Synonyms: PA metabolism
Pathway class: Phospholipid Biosynthesis
Evidence in the reference record: computational

Summary (from the reference record of this pathway):
Phosphatidate (PA) is an intermediate in structural lipid biosynthesis (see phospholipid biosynthesis II and triacylglycerol biosynthesis). PA has also emerged as an important second messenger in plants as it was known for animals. In plants, PA is rapidly and transiently generated in response to a number of biotic (pathogens) and abiotic (such as cold and salt stress) stimulates (reviewed in [PMID 16023886]). Using a so-called differential labeling method, it was shown that there are two pathways, the phospholipase C and diacylglycerol kinase pathway (PLC pathway), and the phospholipase D pathway (PLD pathway), that generate PA as a signaling molecule in response to environmental signals (reviewed in [PMID 19394438]). In the PLC pathway, phosphatidylinositol-4,5-bisphosphate, derived from phosphatidylinositol, is converted to diacylglycerol which is rapidly phosphorylated to PA. In the PLD pathway, PA is directly formed from structural lipid phosphatidylcholine. The two pathways are differentially activated in response to different stimulates [PMID 16023886]. Once formed, PA can be further converted to diacylglycerol pyrophosphate (DGPP) by PA kinase (reviewed in [PMID 16469533]). This is a possible mechanism in PA attenuation. Interestingly, mammals do not seem to have PA kinase activity.
